Target: Eln
Organism: Rattus norvegicus (translated from human by orthology)
Evidence: text mining, prediction, high-throughput screens or automatic expansion of pathway diagrams; not curated as such by hand
Identifier: A0A0G2JST5

Text-mined or predicted regulation:
- Cebpb (CCAAT/enhancer-binding protein beta) induces transcription of Eln [ExTRI, RegNetwork, TRED, DoRothEA confidence D; PMID 12890646, 15814588]
- Sp3 induces transcription of Eln [ExTRI; PMID 12055073, 8910531]
- A6HC66 induces transcription of Eln [ExTRI; PMID 21239473]
- A6JX14 represses transcription of Eln [ExTRI, GEREDB; PMID 15615710]
- Smad3 (SMAD family member 3) induces transcription of Eln [GEREDB; PMID 15591413]
- Tgif1 represses transcription of Eln [GEREDB; PMID 18441095]
- Zbtb7a induces transcription of Eln [ExTRI; PMID 11691585]
- Zbtb7b induces transcription of Eln [ExTRI; PMID 11691585]
- Transcription factors without a cited paper, each regulates transcription of Eln: A0A8I5ZMQ8 [ENCODE-distal, HOCOMOCO, JASPAR, PAZAR, DoRothEA confidence C]; A0A8I6AMA1, A0A8I6GBK7, A6I0N3, Ascl1, Lyl1, Twist1, Zfp1007l1, Zfp263, Zfp273l-ps1 [ReMap, DoRothEA confidence D]; Cebpd, Creb1, Fos, Nfic, Tfap2a [RegNetwork, TRED, DoRothEA confidence D]; Egr1, Esr1, Ets1, Foxa1, Foxp1, Hnf4a, Prdm14, Tfap2c [PAZAR, DoRothEA confidence D]; Ep300, Rad21, Taf1, Tbp [ENCODE-distal]; Nr3c1 [ENCODE-proximal]